N-acetylneuraminate degradation in Amycolatopsis sulphurea

Class: Amino-sugar metabolism. Proteins placed by automatic annotation (unreviewed entries).

Sub-pathway: D-fructose 6-phosphate from N-acetylneuraminate
Step 3 of 5: N-acylglucosamine-6-phosphate 2-epimerase (EC 5.1.3.9). Genes: ATK36_3001 (A0A2A9FBY3)
  an N-acyl-D-glucosamine 6-phosphate = an N-acyl-D-mannosamine 6-phosphate [RHEA:23932]
